A KEGG organism pathway
Organism: Pseudodesulfovibrio sediminis (Prokaryotes > Bacteria > Thermodesulfobacteriota > Pseudodesulfovibrio)
Genes are placed on KEGG's reference pathway by orthology. The organism may not use every step.

## Reactions
- Methylphosphonate => alpha-D-Ribose 1-methylphosphonate 5-triphosphate. ATP + Methylphosphonate <=> alpha-D-Ribose 1-methylphosphonate 5-triphosphate + Adenine (R10185, EC 2.7.8.37). Catalysed by alpha-D-ribose 1-methylphosphonate 5-triphosphate synthase subunit PhnL: PSDVSF_31090; alpha-D-ribose 1-methylphosphonate 5-triphosphate synthase subunit PhnI: phnI (PSDVSF_31120); alpha-D-ribose 1-methylphosphonate 5-triphosphate synthase subunit PhnG: phnG (PSDVSF_31140).
- alpha-D-Ribose 1-methylphosphonate 5-triphosphate => alpha-D-Ribose 1-methylphosphonate 5-phosphate. alpha-D-Ribose 1-methylphosphonate 5-triphosphate + H2O <=> alpha-D-Ribose 1-methylphosphonate 5-phosphate + Diphosphate (R10186, EC 3.6.1.63). Catalysed by alpha-D-ribose 1-methylphosphonate 5-triphosphate diphosphatase: PSDVSF_31080.
- alpha-D-Ribose 1-methylphosphonate 5-phosphate => Methane + alpha-D-Ribose 1,2-cyclic phosphate 5-phosphate. alpha-D-Ribose 1-methylphosphonate 5-phosphate + S-Adenosyl-L-methionine + Reduced acceptor <=> alpha-D-Ribose 1,2-cyclic phosphate 5-phosphate + Methane + L-Methionine + 5'-Deoxyadenosine + Acceptor (R10204, EC 4.7.1.1). Catalysed by alpha-D-ribose 1-methylphosphonate 5-phosphate C-P lyase: phnJ (PSDVSF_31110).

Name of this pathway: Phosphonate and phosphinate metabolism - Pseudodesulfovibrio sediminis
KEGG pathway psef00440
Class: Metabolism > Metabolism of other amino acids
